One subsystem of EMBL GEMs Microbacterium luticocti DSM 19459, a genome-scale metabolic model of Microbacterium luticocti DSM 19459: 6 reactions and 3 genes.
The model file names no subsystems; reactions are grouped by the subsystem or pathway that their identifiers have in BiGG, VMH, KEGG or MetaCyc, so a group may be only a fragment of its pathway.

- ATP + R Mevalonate -> ADP + H+ + R 5 Phosphomevalonate in the cytosol. Mevalonate kinase  atp (EC 2.7.1.36), encoded by WP_084516077.1.
- ATP + R 5 Phosphomevalonate -> ADP + R 5 Diphosphomevalonate in the cytosol. Phosphomevalonate kinase (EC 2.7.4.2), encoded by WP_029145847.1.
- ATP + R 5 Diphosphomevalonate -> ADP + CO2 + Isopentenyl diphosphate + Phosphate in the cytosol. Diphosphomevalonate decarboxylase (EC 4.1.1.33), encoded by WP_036284519.1.
- CTP + R Mevalonate -> CDP + H+ + R 5 Phosphomevalonate in the cytosol. Mevalonate kinase  ctp (EC 2.7.1.36), encoded by WP_084516077.1.
- GTP + R Mevalonate -> GDP + H+ + R 5 Phosphomevalonate in the cytosol. Mevalonate kinase  gtp (EC 2.7.1.36), encoded by WP_084516077.1.
- UTP + R Mevalonate -> H+ + UDP + R 5 Phosphomevalonate in the cytosol. Mevalonate kinase  utp (EC 2.7.1.36), encoded by WP_084516077.1.

Genes: WP_036284519.1, WP_084516077.1, WP_029145847.1

Subsystem: Sterol Biosynthesis